EMBL GEMs Actinospica robiniae DSM 44927: Galactose metabolism
Organism: Actinospica robiniae DSM 44927
4 reactions and 2 genes.
The model file names no subsystems; reactions are grouped by the subsystem or pathway that their identifiers have in BiGG, VMH, KEGG or MetaCyc, so a group may be only a fragment of its pathway.

1. Galactose 1 phosphate uridylyltransferase (GALT), EC 2.7.7.64
   Alpha-D-Galactose 1-phosphate + H+ + UTP ⇌ Diphosphate + UDPgalactose  (cytosol)
   Genes: WP_034264539.1

2. Raffinose galactohydrolase (RAFGH), EC 3.2.1.22
   H2O + Raffinose → D-Galactose + Sucrose  (cytosol)
   Genes: WP_034275404.1

3. Beta-glucuronidase (tryptophanyl) (GLCAASE3)
   H2O + Tryptophanyl-beta-D-glucuronide → D-Glucuronate + H+ + L-Tryptophan  (cytosol)

4. Glucuronosyltransferase (tryptophanyl) (GLCURT)
   L-Tryptophan + UDP-D-glucuronate ⇌ UDP + Tryptophanyl-beta-D-glucuronide  (cytosol)

Genes: WP_034264539.1, WP_034275404.1